7,8-dihydroneopterin triphosphate biosynthesis in Ahniella affigens

Class: Cofactor biosynthesis. Proteins placed by automatic annotation (unreviewed entries).

Sub-pathway: 7,8-dihydroneopterin triphosphate from GTP
Step 1 of 1: GTP cyclohydrolase I (EC 3.5.4.16). Genes: folE2 (C7S18_13145, A0A2P1PTB0), folE (C7S18_19985, A0A2P1PWT3)
  GTP + H2O = 7,8-dihydroneopterin 3'-triphosphate + formate + H(+) [RHEA:17473]
